A KEGG organism pathway
Organism: Vreelandella sulfidaeris (Prokaryotes > Bacteria > other Gammaproteobacteria > Vreelandella)
Derived from the reference map by orthology, which does not show that the pathway is active here.

## Reaction sequence 1 (genes listed for only part of it)
1) L-Leucine <=> 4-Methyl-2-oxopentanoate. Reaction R01090. No gene is listed for this step.
2) 4-Methyl-2-oxopentanoate + Enzyme N6-(lipoyl)lysine => [Dihydrolipoyllysine-residue (2-methylpropanoyl)transferase] S-(3-methylbutanoyl)dihydrolipoyllysine. 4-Methyl-2-oxopentanoate + Thiamin diphosphate <=> 3-Methyl-1-hydroxybutyl-ThPP + CO2 (R07601, EC 1.2.4.4). Catalysed by 2-oxoisovalerate dehydrogenase E1 component subunit alpha: HSBAA_34940; 2-oxoisovalerate dehydrogenase E1 component subunit beta: HSBAA_34900. Then: 3-Methyl-1-hydroxybutyl-ThPP + Enzyme N6-(lipoyl)lysine <=> [Dihydrolipoyllysine-residue (2-methylpropanoyl)transferase] S-(3-methylbutanoyl)dihydrolipoyllysine + Thiamin diphosphate (R07602, EC 1.2.4.4). Catalysed by 2-oxoisovalerate dehydrogenase E1 component subunit alpha: HSBAA_34940; 2-oxoisovalerate dehydrogenase E1 component subunit beta: HSBAA_34900.
3) [Dihydrolipoyllysine-residue (2-methylpropanoyl)transferase] S-(3-methylbutanoyl)dihydrolipoyllysine => 3-Methylbutanoyl-CoA + Enzyme N6-(dihydrolipoyl)lysine. Reaction R04097. No gene is listed for this step.
4) Enzyme N6-(dihydrolipoyl)lysine => Enzyme N6-(lipoyl)lysine. Enzyme N6-(dihydrolipoyl)lysine + NAD+ <=> Enzyme N6-(lipoyl)lysine + NADH + H+ (R07618, EC 1.8.1.4). Catalysed by dihydrolipoyl dehydrogenase: lpdG (HSBAA_16860).
5) From the product of step 3: 3-Methylbutanoyl-CoA => 3-Methylcrotonyl-CoA. 3-Methylbutanoyl-CoA + FAD <=> 3-Methylcrotonyl-CoA + FADH2 (R04095, EC 1.3.8.7). Catalysed by acyl-CoA dehydrogenase: HSBAA_20340, HSBAA_40780.
6) 3-Methylcrotonyl-CoA => 3-Methylglutaconyl-CoA. ATP + 3-Methylcrotonyl-CoA + HCO3- <=> ADP + Orthophosphate + 3-Methylglutaconyl-CoA (R04138, EC 6.4.1.4). Catalysed by 3-methylcrotonyl-CoA carboxylase alpha subunit: accA (HSBAA_26370); 3-methylcrotonyl-CoA carboxylase beta subunit: liuB (HSBAA_26410).
7) 3-Methylglutaconyl-CoA <=> (S)-3-Hydroxy-3-methylglutaryl-CoA. (S)-3-Hydroxy-3-methylglutaryl-CoA <=> 3-Methylglutaconyl-CoA + H2O (R02085, EC 4.2.1.18). Catalysed by methylglutaconyl-CoA hydratase: HSBAA_26390.
8) (S)-3-Hydroxy-3-methylglutaryl-CoA => Acetoacetate. (S)-3-Hydroxy-3-methylglutaryl-CoA <=> Acetyl-CoA + Acetoacetate (R01360, EC 4.1.3.4). Catalysed by hydroxymethylglutaryl-CoA lyase: HSBAA_57570, liuE (HSBAA_26350).

## Further reactions
  3-Methyl-2-oxobutanoic acid + Thiamin diphosphate => 2-Methyl-1-hydroxypropyl-ThPP. 3-Methyl-2-oxobutanoic acid + Thiamin diphosphate <=> 2-Methyl-1-hydroxypropyl-ThPP + CO2 (R07599, EC 1.2.4.4). Catalysed by 2-oxoisovalerate dehydrogenase E1 component subunit alpha: HSBAA_34940; 2-oxoisovalerate dehydrogenase E1 component subunit beta: HSBAA_34900.
  2-Methyl-1-hydroxypropyl-ThPP + Enzyme N6-(lipoyl)lysine <=> [Dihydrolipoyllysine-residue (2-methylpropanoyl)transferase] S-(2-methylpropanoyl)dihydrolipoyllysine + Thiamin diphosphate (R07600, EC 1.2.4.4). Catalysed by 2-oxoisovalerate dehydrogenase E1 component subunit alpha: HSBAA_34940; 2-oxoisovalerate dehydrogenase E1 component subunit beta: HSBAA_34900.
  (S)-3-Methyl-2-oxopentanoic acid + Thiamin diphosphate => 2-Methyl-1-hydroxybutyl-ThPP. (S)-3-Methyl-2-oxopentanoic acid + Thiamin diphosphate <=> 2-Methyl-1-hydroxybutyl-ThPP + CO2 (R07603, EC 1.2.4.4). Catalysed by 2-oxoisovalerate dehydrogenase E1 component subunit alpha: HSBAA_34940; 2-oxoisovalerate dehydrogenase E1 component subunit beta: HSBAA_34900.
  Enzyme N6-(lipoyl)lysine + 2-Methyl-1-hydroxybutyl-ThPP => [Dihydrolipoyllysine-residue (2-methylpropanoyl)transferase] S-(2-methylbutanoyl)dihydrolipoyllysine + Thiamin diphosphate. 2-Methyl-1-hydroxybutyl-ThPP + Enzyme N6-(lipoyl)lysine <=> [Dihydrolipoyllysine-residue (2-methylpropanoyl)transferase] S-(2-methylbutanoyl)dihydrolipoyllysine + Thiamin diphosphate (R07604, EC 1.2.4.4). Catalysed by 2-oxoisovalerate dehydrogenase E1 component subunit alpha: HSBAA_34940; 2-oxoisovalerate dehydrogenase E1 component subunit beta: HSBAA_34900.
  (S)-2-Methylbutanoyl-CoA => 2-Methylbut-2-enoyl-CoA. (S)-2-Methylbutanoyl-CoA + Acceptor <=> 2-Methylbut-2-enoyl-CoA + Reduced acceptor (R03172, EC 1.3.8.7). Catalysed by acyl-CoA dehydrogenase: HSBAA_20340, HSBAA_40780.
  2-Methylbut-2-enoyl-CoA => (2S,3S)-3-Hydroxy-2-methylbutanoyl-CoA. (2S,3S)-3-Hydroxy-2-methylbutanoyl-CoA <=> 2-Methylbut-2-enoyl-CoA + H2O (R04204, EC 4.2.1.17). Catalysed by 3-hydroxyacyl-CoA dehydrogenase / enoyl-CoA hydratase / 3-hydroxybutyryl-CoA epimerase / enoyl-CoA isomerase: HSBAA_40570.
  (2S,3S)-3-Hydroxy-2-methylbutanoyl-CoA <=> 2-Methylacetoacetyl-CoA. (2S,3S)-3-Hydroxy-2-methylbutanoyl-CoA + NAD+ <=> 2-Methylacetoacetyl-CoA + NADH + H+ (R04203, EC 1.1.1.35). Catalysed by 3-hydroxyacyl-CoA dehydrogenase / enoyl-CoA hydratase / 3-hydroxybutyryl-CoA epimerase / enoyl-CoA isomerase: HSBAA_40570.
  2-Methylacetoacetyl-CoA => Propanoyl-CoA + Acetyl-CoA. Propanoyl-CoA + Acetyl-CoA <=> CoA + 2-Methylacetoacetyl-CoA (R00927, EC 2.3.1.16). Catalysed by acetyl-CoA acyltransferase: fadA (HSBAA_40530).
  Acetyl-CoA <=> Acetoacetyl-CoA. 2 Acetyl-CoA <=> CoA + Acetoacetyl-CoA (R00238, EC 2.3.1.16). Catalysed by acetyl-CoA acyltransferase: fadA.
  2-Methylpropanoyl-CoA => 2-Methylprop-2-enoyl-CoA. 2-Methylpropanoyl-CoA + Acceptor <=> 2-Methylprop-2-enoyl-CoA + Reduced acceptor (R02661, EC 1.3.8.7). Catalysed by acyl-CoA dehydrogenase: HSBAA_20340, HSBAA_40780.
  2-Methylprop-2-enoyl-CoA => (S)-3-Hydroxyisobutyryl-CoA. 2-Methylprop-2-enoyl-CoA + H2O <=> (S)-3-Hydroxyisobutyryl-CoA (R04224, EC 4.2.1.17). Catalysed by 3-hydroxyacyl-CoA dehydrogenase / enoyl-CoA hydratase / 3-hydroxybutyryl-CoA epimerase / enoyl-CoA isomerase: HSBAA_40570.
  (S)-Methylmalonate semialdehyde => Methylmalonate. (S)-Methylmalonate semialdehyde + NAD+ + H2O <=> Methylmalonate + NADH + H+ (R03869, EC 1.2.1.3). Catalysed by aldehyde dehydrogenase (NAD+): HSBAA_48450.
  3-Methylcrotonyl-CoA <=> 3-Hydroxyisovaleryl-CoA. 3-Hydroxyisovaleryl-CoA <=> 3-Methylcrotonyl-CoA + H2O (R04137, EC 4.2.1.17). Catalysed by 3-hydroxyacyl-CoA dehydrogenase / enoyl-CoA hydratase / 3-hydroxybutyryl-CoA epimerase / enoyl-CoA isomerase: HSBAA_40570.
  Acetoacetate <=> Acetoacetyl-CoA. Succinyl-CoA + Acetoacetate <=> Succinate + Acetoacetyl-CoA (R00410, EC 2.8.3.5). Catalysed by 3-oxoacid CoA-transferase subunit A: HSBAA_31490; 3-oxoacid CoA-transferase subunit B: HSBAA_31510.
  2-Methyl-3-oxopropanoate => Propanoyl-CoA. 2-Methyl-3-oxopropanoate + CoA + NAD+ <=> Propanoyl-CoA + CO2 + NADH + H+ (R00922, EC 1.2.1.27). Catalysed by malonate-semialdehyde dehydrogenase (acetylating) / methylmalonate-semialdehyde dehydrogenase: HSBAA_47630, HSBAA_59430, HSBAA_60490.
  L-3-Aminoisobutanoate <=> (S)-Methylmalonate semialdehyde. L-3-Aminoisobutanoate + 2-Oxoglutarate <=> (S)-Methylmalonate semialdehyde + L-Glutamate (R04188, EC 2.6.1.22). Catalysed by 4-aminobutyrate aminotransferase / (S)-3-amino-2-methylpropionate transaminase / 5-aminovalerate transaminase: HSBAA_10150, HSBAA_59680.

The pathway described above: Valine, leucine and isoleucine degradation - Vreelandella sulfidaeris
KEGG pathway hsr00280
Class: Metabolism > Amino acid metabolism
